A KEGG organism pathway
Organism: Candidatus Francisella endociliophora (Prokaryotes > Bacteria > other Gammaproteobacteria > Francisella)
The steps and any description are KEGG's general ones. This genome's genes are matched to them by orthology.
Only part of this genome's gene assignments is listed here.

Reactions
  3-Phospho-D-glyceroyl phosphate => D-Glyceraldehyde 3-phosphate. D-Glyceraldehyde 3-phosphate + Orthophosphate + NAD+ <=> 3-Phospho-D-glyceroyl phosphate + NADH + H+ (R01061, EC 1.2.1.12). Catalysed by glyceraldehyde 3-phosphate dehydrogenase (phosphorylating): LO80_08935.
  D-Fructose 1,6-bisphosphate => D-Fructose 6-phosphate. D-Fructose 1,6-bisphosphate + H2O <=> D-Fructose 6-phosphate + Orthophosphate (R00762, EC 3.1.3.11). Catalysed by fructose-1,6-bisphosphatase II: glpX (LO80_07770).

The pathway described above: Carbon fixation in photosynthetic organisms - Candidatus Francisella endociliophora
KEGG pathway frf00710
Class: Metabolism > Energy metabolism
